Pathway: Lysine degradation - Acetobacter sp. JWB
KEGG pathway acet00310
Organism: Acetobacter sp. JWB (Prokaryotes > Bacteria > Alphaproteobacteria > Acetobacter)
Projected from a reference pathway through KEGG orthologs, so not all of it need apply to this organism.
Class: Metabolism > Amino acid metabolism

## Reactions
- 5-Aminopentanoate <=> 5-Oxopentanoate. 5-Aminopentanoate + 2-Oxoglutarate <=> 5-Oxopentanoate + L-Glutamate (R02274, EC 2.6.1.48). Catalysed by 4-aminobutyrate aminotransferase / (S)-3-amino-2-methylpropionate transaminase / 5-aminovalerate transaminase: gabT (DS739_12325).
- 5-Oxopentanoate <=> Glutarate. 5-Oxopentanoate + NAD+ + H2O <=> Glutarate + NADH + H+ (R02401, EC 1.2.1.20). Catalysed by succinate-semialdehyde dehydrogenase / glutarate-semialdehyde dehydrogenase: DS739_00200, DS739_10990, DS739_10230.
- Delta1-Piperideine-2-carboxylate => L-Pipecolate. L-Pipecolate + NADP+ <=> Delta1-Piperideine-2-carboxylate + NADPH + H+ (R02203, EC 1.5.1.1). Catalysed by 1-piperideine-2-carboxylate/1-pyrroline-2-carboxylate reductase [NAD(P)H]: DS739_04260.
- [Dihydrolipoyllysine-residue succinyltransferase] S-glutaryldihydrolipoyllysine => Glutaryl-CoA. Glutaryl-CoA + Enzyme N6-(dihydrolipoyl)lysine <=> CoA + [Dihydrolipoyllysine-residue succinyltransferase] S-glutaryldihydrolipoyllysine (R02571, EC 2.3.1.61). Catalysed by 2-oxoglutarate dehydrogenase E2 component (dihydrolipoamide succinyltransferase): DS739_04025.
- Enzyme N6-(dihydrolipoyl)lysine => Enzyme N6-(lipoyl)lysine. Enzyme N6-(dihydrolipoyl)lysine + NAD+ <=> Enzyme N6-(lipoyl)lysine + NADH + H+ (R07618, EC 1.8.1.4). Catalysed by dihydrolipoyl dehydrogenase: lpdA (DS739_06310), DS739_04030.
- L-Lysine <=> (3S)-3,6-Diaminohexanoate (R00461, EC 5.4.3.2). Catalysed by lysine 2,3-aminomutase: DS739_01475.
- Delta1-Piperideine-2-carboxylate => L-Pipecolate. L-Pipecolate + NAD+ <=> Delta1-Piperideine-2-carboxylate + NADH + H+ (R02201, EC 1.5.1.1). Catalysed by 1-piperideine-2-carboxylate/1-pyrroline-2-carboxylate reductase [NAD(P)H]: DS739_04260.
- 4-Trimethylammoniobutanal => 4-Trimethylammoniobutanoate. 4-Trimethylammoniobutanal + NAD+ + H2O <=> 4-Trimethylammoniobutanoate + NADH + H+ (R03283, EC 1.2.1.3). Catalysed by aldehyde dehydrogenase (NAD+): DS739_10170.
